AMP biosynthesis via salvage pathway in Penicillium coprophilum

Class: Purine metabolism. Proteins placed by automatic annotation (unreviewed entries).

Sub-pathway: AMP from adenine
Step 1 of 1: adenine phosphoribosyltransferase (EC 2.4.2.7). Genes: PENCOP_c014G04802 (A0A1V6U9X8)
  AMP + diphosphate = 5-phospho-alpha-D-ribose 1-diphosphate + adenine [RHEA:16609]

Sub-pathway: AMP from adenosine
Step 1 of 1: adenosine kinase (EC 2.7.1.20). Genes: PENCOP_c006G05209 (A0A1V6UPD4)
  adenosine + ATP = AMP + ADP + H(+) [RHEA:20824]
